Organism: Brachybacterium aquaticum. Proteins placed by automatic annotation (unreviewed entries).

Sub-pathway: UDP-N-acetyl-alpha-D-glucosamine from N-acetyl-alpha-D-glucosamine 1-phosphate
Step 1 of 1: UDP-N-acetylglucosamine diphosphorylase (EC 2.7.7.23); glucosamine-1-phosphate N-acetyltransferase (EC 2.3.1.157). Genes: glmU (HNR70_001517, A0A841AEZ6)
  N-acetyl-alpha-D-glucosamine 1-phosphate + UTP + H(+) = UDP-N-acetyl-alpha-D-glucosamine + diphosphate [RHEA:13509]
  alpha-D-glucosamine 1-phosphate + acetyl-CoA = N-acetyl-alpha-D-glucosamine 1-phosphate + CoA + H(+) [RHEA:13725]

Pathway: UDP-N-acetyl-alpha-D-glucosamine biosynthesis (nucleotide-sugar biosynthesis) in Brachybacterium aquaticum.
